Organism: Setaria viridis
Source: MapMan bin assignment (PLAZA 5.0)

Genes assigned to this bin (2):
- LOC117834188 (protein SINE1)
- LOC117850011 (uncharacterized LOC117850011)

MapMan bin: Cytoskeleton organisation > nuclear dynamics > nuclear envelope to cytoskeleton bridging > actin cytoskeleton connecting factor (SINE)
Identifier: 20.4.1.1
Parent bin: Cytoskeleton organisation > nuclear dynamics > nuclear envelope to cytoskeleton bridging
